XMP biosynthesis via de novo pathway in Lepidopterella palustris CBS 459.81

Class: Purine metabolism. Proteins placed by automatic annotation (unreviewed entries).

Sub-pathway: XMP from IMP
Step 1 of 1: IMP dehydrogenase (EC 1.1.1.205). Genes: K432DRAFT_358001 (A0A8E2E5G1)
  IMP + NAD(+) + H2O = XMP + NADH + H(+) [RHEA:11708]
